Pyridoxine 5'-phosphate biosynthesis in Mycolicibacterium diernhoferi

Class: Cofactor biosynthesis. Proteins placed by automatic annotation (unreviewed entries).

Sub-pathway: pyridoxine 5'-phosphate from D-erythrose 4-phosphate
Step 3 of 5: phosphoserine transaminase (EC 2.6.1.52). Genes: serC (CRI78_17980, A0A1Q4H6I6)
  O-phospho-L-serine + 2-oxoglutarate = 3-phosphooxypyruvate + L-glutamate [RHEA:14329]
  4-(phosphooxy)-L-threonine + 2-oxoglutarate = (R)-3-hydroxy-2-oxo-4-phosphooxybutanoate + L-glutamate [RHEA:16573]
